# Proximal tubule bicarbonate reclamation - Vicugna pacos (alpaca)
KEGG pathway vpc04964
Organism: Vicugna pacos (alpaca) (Eukaryotes > Animals > Mammals > Artiodactyla)
Genes are placed on KEGG's reference pathway by orthology. The organism may not use every step.
Class: Organismal Systems > Excretory system

Genes:
MDH1 (102533479): malate dehydrogenase, cytoplasmic [K00025; EC 1.1.1.37]
GLUD1 (102539397): glutamate dehydrogenase 1, mitochondrial [K00261; EC 1.4.1.3]
GLS2 (102525525): glutaminase liver isoform, mitochondrial isoform X1 [K01425; EC 3.5.1.2]
FXYD2 (116276751): sodium/potassium-transporting ATPase subunit gamma isoform X1 [K01538]
ATP1A3 (102529041): sodium/potassium-transporting ATPase subunit alpha-3 [K01539; EC 7.2.2.13]
ATP1A1 (102537426): sodium/potassium-transporting ATPase subunit alpha-1 [K01539; EC 7.2.2.13]
ATP1A2 (102542176): sodium/potassium-transporting ATPase subunit alpha-2 isoform X1 [K01539; EC 7.2.2.13]
ATP1A4 (102542760): sodium/potassium-transporting ATPase subunit alpha-4 [K01539; EC 7.2.2.13]
ATP1B3 (102525104): sodium/potassium-transporting ATPase subunit beta-3 [K01540]
ATP1B1 (102527589): sodium/potassium-transporting ATPase subunit beta-1 [K01540]
ATP1B2 (102530700): sodium/potassium-transporting ATPase subunit beta-2 [K01540]
ATP1B4 (102541677): protein ATP1B4 isoform X1 [K01540]
PCK1 (102526906): LOW QUALITY PROTEIN: phosphoenolpyruvate carboxykinase, cytosolic [GTP] [K01596; EC 4.1.1.32]
PCK2 (102537193): phosphoenolpyruvate carboxykinase [GTP], mitochondrial [K01596; EC 4.1.1.32]
AQP1 (102544647): aquaporin-1 [K09864]
SLC9A3 (102537344): solute carrier family 9 (sodium/hydrogen exchanger), member 3 [K12040]
SLC4A4 (102529784): solute carrier family 4 (sodium bicarbonate cotransporter), member 4 [K13575]
SLC38A3 (102541498): sodium-coupled neutral amino acid transporter 3 isoform X1 [K13576]
SLC25A10 (102527528): solute carrier family 25 (mitochondrial dicarboxylate transporter), member 10 [K13577]
CA4 (102544810): carbonic anhydrase 4 [K18246; EC 4.2.1.1]
